L-arginine degradation I (arginase pathway)

Organism: Sphagnum fallax
Source: SfallaxCyc enzyme list, placed on PMN pathways by enzyme name (computationally predicted pathway/genome database)

Identifier: ARGASEDEG-PWY
Synonyms: L-arginase degradative pathway; L-glutamate biosynthesis
Pathway class: L-arginine Degradation; L-glutamate Biosynthesis
Evidence in the reference record: computational

Summary (from the reference record of this pathway):
General Background Arginase-mediated L-arginine degradation is widely distributed in the biosphere, and is found in all primary kingdoms [PMID 8759304]. The first step in this process, catalyzed by the enzyme arginase, is the hydrolysis of L-arginine to form L-ornithine and urea. There are many variations of the arginase pathway, since the fate of the products of the arginase reaction may be different in different organisms. Variants of arginase-based L-arginine-degradation pathways include arginine degradation I (arginase pathway), arginine degradation VI (arginase 2 pathway), and arginine degradation VII (arginase 3 pathway). About This Pathway This variant is the "classical" arginase pathway, having the widest distribution. The pathway is found in mammals as well as many bacteria. In this pathway L-arginine is converted into L-glutamate in a series of three steps; following the initial step, catalyzed by arginase, L-ornithine is converted to L-glutamate γ-semialdehyde by ornithine aminotransferase (OAT). L-glutamate γ-semialdehyde undergoes a spontaneous conversion to (S)-1-pyrroline-5-carboxylate, which is then converted in the third step, catalyzed by Δ-1-pyrroline-5-carboxylate dehydrogenase, to L-glutamate. In a subsequent step glutamate dehydrogenase (GDH) removes the amino group from L-glutamate, generating 2-oxoglutarate, which is fed to the TCA cycle (see glutamate degradation I). Such conversion into L-glutamate is a common route for the degradation of amino acids, including L-glutamine, L-histidine, and L-proline (see the pathways glutamine degradation I, histidine degradation I and proline degradation). In mammals, the enzymes catalyzing the reactions of this pathway are present in the mitochondrial matrix. There are two isoforms of mammalian arginases - a mitochondrial form, including the humane arginase type 2, and a cytosolic form, which includes the human arginase type 1. The cytosolic arginases, however, are believed to be involved mostly in the urea cycle (see urea cycle) [PMID 6408859], although this notion has been questioned [PMID 15050972]. Human arginases were found in many tissues, including kidney and prostate, brain, skeletal muscle, placenta, lung, mammary gland, macrophage, uterus, testis, and gut [PMID 9256072, 15050972]. In prokaryotes, this pathway is used for the catabolism of L-arginine as either a carbon or a nitrogen source. Arginases have been detected in and characterized from several species, including bacilii [PMID 2029528, 7540694], agrobacteria [PMID 3758074, 3957872], cyanobacteria [PMID 100070, 10648527], Proteus spp. [PMID 4579440], Thermus aquaticus [PMID 64178], and mycobacteria [PMID 13192096]. However, in most of these cases the fate of L-ornithine is not known [PMID 3534538]. In some cases L-arginine can can be utilized by the organism as both carbon and nitrogen source, while in others it is used only as a nitrogen source. In addition, some organisms possess the enzyme urease, which converts the urea formed by arginase into carbon monoxide and ammonia, a favorite nitrogen source. In some strains, such as Bacillus licheniformis, the pathway is subject to strong catabolite repression during growth on glucose [PMID 5674049]. In some strains, the pathway is also subject to nitrogen catabolite repression. Such regulation is species specific and is not universal [PMID 6124533]. Although this pathway was not originally believed to act in plants, later studies provided evidence for its existence [PMID 18419821, 18621980]. For example, in Pinus sylvestris (Scots pine), this pathway appears to be required to provide the glutamate that is needed for glutamine biosynthesis during the early stages of seed germination [PMID 18621980]. However, further work will be required to determine if this is the only pathway that operates in plants, or whether additional pathways such as arginine degradation VI (arginase 2 pathway) can also contribute to arginine degradation [PMID 18419821, 9576796].

Reactions in order:
1. H2O + L-arginine => urea + L-ornithine (EC 3.5.3.1; ARGINASE-RXN)
   enzyme: arginase, encoded by Sphfalx15G098200
2. L-ornithine + 2-oxoglutarate => L-glutamate + L-glutamate 5-semialdehyde (EC 2.6.1.13; ORNITHINE-GLU-AMINOTRANSFERASE-RXN)
   enzyme: ornithine aminotransferase, encoded by Sphfalx17G018000
3. L-glutamate 5-semialdehyde + H2O + NAD+ => L-glutamate + NADH + 2 H+ (EC 1.2.1.88; RXN-14116)
   no enzyme is linked to this step in the database

Genes (2): Sphfalx15G098200, Sphfalx17G018000
